Corynebacterium-Pseudopelargi (paromita98/RECONSTRUCTION-OF-GENOME-SCALE-METABOLIC-MODEL): assimilatory sulfate reduction III
Organism: Corynebacterium pseudopelargi
5 reactions and 2 genes.

1. ATP:sulfate adenylyltransferase (rxn00379_c0), EC 2.7.7.4
   ATP + Sulfate ⇌ PPi + APS  (cytosol)
   Genes: NZ_CP033898_1_238056_238928 and NZ_CP033898_1_238937_240109
   KEGG R00529; MetaNetX MNXR104240

2. AMP,sulfite:thioredoxin-disulfide oxidoreductase(adenosine-5'-phosphosulfate-forming) (rxn05256_c0), EC 1.8.4.10
   APS + trdrd → H+ + AMP + Sulfite + trdox  (cytosol)
   KEGG R07176; MetaNetX MNXR95901

3. hydrogen-sulfide:NADP+ oxidoreductase (rxn00623_c0), EC 1.8.1.2
   3 H+ + 3 NADPH + Sulfite → 3 H2O + 3 NADP + H2S  (cytosol)
   KEGG R00858; MetaNetX MNXR104650

4. Hydrogen selenide:NADP+ oxidoreductase (rxn02570_c0), EC 1.8.1.2
   3 H2O + 4 NADP + Selenide ⇌ 2 H+ + 4 NADPH + Selenite  (cytosol)

5. ATP:selenate adenylyltransferase (rxn03373_c0), EC 2.7.7.4
   ATP + Selenate → PPi + H+ + Adenylylselenate  (cytosol)
   Genes: NZ_CP033898_1_238056_238928 and NZ_CP033898_1_238937_240109
   KEGG R04929; MetaNetX MNXR109227